Nucleotide excision repair - Methanothermobacter sp. THM-1
KEGG pathway mthm03420
Organism: Methanothermobacter sp. THM-1 (Prokaryotes > Archaea > Methanobacteriota > Methanothermobacter)
Genes are placed on KEGG's reference pathway by orthology. The organism may not use every step.
Class: Genetic Information Processing > Replication and repair

[Genes]
uvrA (FZP57_03960): excinuclease ABC subunit UvrA [K03701]
uvrB (FZP57_03955): excinuclease ABC subunit UvrB [K03702]
uvrC (FZP57_03950): excinuclease ABC subunit UvrC [K03703]
FZP57_04080: ATP-dependent helicase [K03657; EC 5.6.2.4]
FZP57_04235: ATP-dependent helicase [K03657; EC 5.6.2.4]
FZP57_08640: replication factor A [K07466]
pcn (FZP57_08330): proliferating cell nuclear antigen (pcna) [K04802]
FZP57_00530: ATP-dependent DNA ligase [K10747; EC 6.5.1.1, 6.5.1.6, 6.5.1.7]
